Organism: Solanum tuberosum
Source: MapMan bin assignment (Mercator4 v7, UniTato)

Genes assigned to this bin (1):
- Soltu.DM.05G006990

MapMan bin: Cytoskeleton organisation > microfilament network > actin polymerisation > Arp2/3 actin polymerization initiation complex > component *(ArpC1)
Identifier: 20.2.2.1.3
Parent bin: Cytoskeleton organisation > microfilament network > actin polymerisation > Arp2/3 actin polymerization initiation complex
